Organism: Digitaria exilis
Source: MapMan bin assignment (PLAZA 5.0)

Genes assigned to this bin (5):
Dexi6B01G0000630, Dexi1B01G0028250, Dexi4A01G0006840, Dexi9B01G0044440, Dexi6A01G0000890

MapMan bin: Multi-process regulation > phosphatidylinositol and inositol phosphate system > degradation > SAC phosphoinositide phosphatase activities > SAC-group-I phosphoinositide 3,5-phosphatase
Identifier: 27.5.2.7.1
Parent bin: Multi-process regulation > phosphatidylinositol and inositol phosphate system > degradation > SAC phosphoinositide phosphatase activities
